2,2'-dihydroxybiphenyl degradation in Corynebacterium pseudopelargi
Subsystem of Corynebacterium-Pseudopelargi (paromita98/RECONSTRUCTION-OF-GENOME-SCALE-METABOLIC-MODEL), a genome-scale metabolic model of Corynebacterium pseudopelargi. It holds 4 reactions.

- H+ + 4-Oxalocrotonate -> CO2 + Oxopent-4-enoate in the cytosol. 4-Oxalocrotonate carboxy-lyase (EC 4.1.1.77), no gene assigned.
- H+ + 2-Oxo-5-methyl-cis-muconate -> CO2 + 2-Hydroxy-cis-hex-2,4-dienoate in the cytosol. 2-Oxo-5-methyl-cis-muconate carboxy-lyase (EC 4.1.1.77), no gene assigned.
- 2-Hydroxymuconate -> (2Z)-5-oxohex-2-enedioate in the cytosol. 4-oxalocrotonate tautomerase (EC 5.3.2.6), no gene assigned.
- H+ + (2Z)-5-oxohex-2-enedioate -> CO2 + 2-keto-4-pentenoate in the cytosol. 4-oxalocrotonate carboxy-lyase (EC 4.1.1.77), no gene assigned.